Organism: Setaria italica
Source: MapMan bin assignment (PLAZA 5.0)

Genes assigned to this bin (1):
- Seita.9G159200

MapMan bin: Chromatin organisation > post-translational histone modification > histone lysine methylation > class-I histone methyltransferase activities > PRC2 histone methylation complex > VRN/FIS/EMF core subcomplexes > component MSI1
Identifier: 12.3.3.2.1.1.1
Parent bin: Chromatin organisation > post-translational histone modification > histone lysine methylation > class-I histone methyltransferase activities > PRC2 histone methylation complex > VRN/FIS/EMF core subcomplexes
